A KEGG organism pathway
Organism: Plectropomus leopardus (leopard coralgrouper) (Eukaryotes > Animals > Fishes > other Teleostei)
The steps and any description are KEGG's general ones. This genome's genes are matched to them by orthology.

Interactions and regulation (reference wiring, genes placed by orthology):
  rassf1/121958123 [RASSF1] activates stk3.
  stk3 activates lats2/lats1 and mob1a/121959605 [MOB1] by phosphorylation.
  lats2/lats1 inhibits yap1/121952340 [YAP1] by phosphorylation.
  rassf6 inhibits stk3.
  fat4 indirectly activates the complex of wwc1 + nf2a/nf2b + frmd6/zgc:172136/121959050 [FRMD1].
  csnk1e/121956210 [CSNK1E] indirectly activates the complex of wwc1 + nf2a/nf2b + frmd6/zgc:172136/121959050 [FRMD1].
  wwc1 indirectly activates the complex of sav1 + stk3.
  rassf2b/rassf4a inhibits stk3.
  ajuba inhibits sav1 and lats2/lats1.
  yap1/121952340 [YAP1] binds tead1b group (tead1b, tead3a, tead4, tead1a).
  fat4 indirectly activates the complex of wwc1 + nf2a/nf2b.
  csnk1e/121956210 [CSNK1E] indirectly activates the complex of wwc1 + nf2a/nf2b.
  wwc1 indirectly activates the complex of sav1 + stk3.
  lats2/lats1 inhibits yap1/121952340 [YAP1].
  pak1 indirectly activates tead1b group.

Genes:
  pak1 (121943500): serine/threonine-protein kinase PAK 1 [K04409; EC 2.7.11.1]
  stk3 (121957455): serine/threonine-protein kinase 3 [K04412]
  mob1a (121944046): MOB kinase activator 1 [K06685]
  121959605: MOB kinase activator 1 [K06685]
  lats2 (121948962): serine/threonine-protein kinase LATS2 [K08791; EC 2.7.11.1]
  lats1 (121955274): serine/threonine-protein kinase LATS1 [K08791; EC 2.7.11.1]
  121956210: casein kinase I [K08960; EC 2.7.11.1]
  csnk1e (121958607): casein kinase I [K08960; EC 2.7.11.1]
  tead1b (121943899): transcriptional enhancer factor TEF-1 isoform X1 [K09448]
  tead3a (121947376): transcriptional enhancer factor TEF-5 [K09448]
  tead4 (121949684): transcriptional enhancer factor TEF-3-like isoform X1 [K09448]
  tead1a (121950176): transcriptional enhancer factor TEF-1a [K09448]
  121958123: Ras association domain-containing protein 1 [K09850]
  rassf1 (121958633): Ras association domain-containing protein 1 [K09850]
  rassf2b (121944589): Ras association domain-containing protein 2/4 [K09851]
  rassf4a (121954587): Ras association domain-containing protein 2/4 [K09851]
  rassf6 (121960305): Ras association domain-containing protein 6 [K09854]
  fat4 (121947726): protocadherin Fat 4 [K16669]
  ajuba (121962148): LIM domain-containing protein ajuba [K16682]
  nf2a (121944550): merlin [K16684]
  nf2b (121952110): merlin [K16684]
  wwc1 (121952916): protein KIBRA [K16685]
  sav1 (121953944): scaffold protein salvador [K16686]
  yap1 (121943188): LOW QUALITY PROTEIN: transcriptional coactivator YAP1-like [K16687]
  121952340: transcriptional coactivator YAP1-like isoform X1 [K16687]
  zgc:172136 (121954960): FERM domain-containing protein 1 [K16821]
  121959050: FERM domain-containing protein 1 [K16821]
  frmd6 (121953440): FERM domain-containing protein 6 [K16822]

Name of this pathway: Hippo signaling pathway - multiple species - Plectropomus leopardus (leopard coralgrouper)
KEGG pathway plep04392
Class: Environmental Information Processing > Signal transduction
